Pathway: Histidine metabolism - Paramormyrops kingsleyae
KEGG pathway pki00340
Organism: Paramormyrops kingsleyae (Eukaryotes > Animals > Fishes > other Teleostei)
Derived from the reference map by orthology, which does not show that the pathway is active here.
Class: Metabolism > Amino acid metabolism

## Histidine degradation, histidine => N-formiminoglutamate => glutamate (module M00045, complete in this genome)
1. L-Histidine => Urocanate. L-Histidine <=> Urocanate + Ammonia (R01168, EC 4.3.1.3). Catalysed by histidine ammonia-lyase: hal (111858588).
2. Urocanate => 4-Imidazolone-5-propanoate. 4-Imidazolone-5-propanoate <=> Urocanate + H2O (R02914, EC 4.2.1.49). Catalysed by urocanate hydratase: uroc1 (111840528).
3. 4-Imidazolone-5-propanoate => N-Formimino-L-glutamate. 4-Imidazolone-5-propanoate + H2O <=> N-Formimino-L-glutamate (R02288, EC 3.5.2.7). Catalysed by imidazolonepropionase: amdhd1 (111858585).
4. N-Formimino-L-glutamate => N-Formyl-L-glutamate. Reaction R02286. No gene is listed for this step.
5. N-Formyl-L-glutamate => L-Glutamate. Reaction R00525. No gene is listed for this step.
  Alternative to steps 4-5: N-Formimino-L-glutamate <=> L-Glutamate. 5-Formiminotetrahydrofolate + L-Glutamate <=> Tetrahydrofolate + N-Formimino-L-glutamate (R02287, EC 2.1.2.5). Catalysed by glutamate formiminotransferase / formiminotetrahydrofolate cyclodeaminase: ftcd (111845397).

## Further reactions
  beta-Alanyl-N(pi)-methyl-L-histidine => N(pi)-Methyl-L-histidine. beta-Alanyl-N(pi)-methyl-L-histidine + H2O <=> beta-Alanine + N(pi)-Methyl-L-histidine (R03288, EC 3.4.13.20). Catalysed by beta-Ala-His dipeptidase: cndp1 (111844178), 111844287.
  Imidazole-4-acetaldehyde => Imidazole-4-acetate. Imidazole-4-acetaldehyde + NAD+ + H2O <=> Imidazole-4-acetate + NADH + H+ (R04065, EC 1.2.1.3). Catalysed by aldehyde dehydrogenase (NAD+): aldh16a1 (111836929), aldh2 (111850581), 111852947, 111860935, 111861188; aldehyde dehydrogenase family 9 member A1: aldh9a1 (111834917); aldehyde dehydrogenase family 7 member A1: aldh7a1 (111861025).
  N-Formyl-L-aspartate => L-Aspartate. N-Formyl-L-aspartate + H2O <=> Formate + L-Aspartate (R00526, EC 3.5.1.15). Catalysed by aspartoacylase: aspa (111854810).
  Carnosine => L-Histidine. Carnosine + H2O <=> beta-Alanine + L-Histidine (R01166, EC 3.4.13.18, 3.4.13.20). Catalysed by beta-Ala-His dipeptidase: cndp1, 111844287; cytosolic nonspecific dipeptidase: cndp2 (111852260).
  L-Histidine => Histamine. L-Histidine <=> Histamine + CO2 (R01167, EC 4.1.1.22). Catalysed by histidine decarboxylase: hdc (111844931).
  Histamine => Imidazole-4-acetaldehyde. Histamine + Oxygen + H2O <=> Imidazole-4-acetaldehyde + Ammonia + Hydrogen peroxide (R02150, EC 1.4.3.22). Catalysed by diamine oxidase: aoc1 (111840061).
  Histamine => N-Methylhistamine. S-Adenosyl-L-methionine + Histamine <=> S-Adenosyl-L-homocysteine + N-Methylhistamine (R02155, EC 2.1.1.8). Catalysed by histamine N-methyltransferase: 111834433, 111834438, 111834439, 111842325.
  N-Methylhistamine => Methylimidazole acetaldehyde. N-Methylhistamine + H2O + Oxygen <=> Methylimidazole acetaldehyde + Ammonia + Hydrogen peroxide (R04674, EC 1.4.3.22, 1.4.3.4). Catalysed by monoamine oxidase: 111833215, maoa (111838215), 111859861; diamine oxidase: aoc1.
  Methylimidazole acetaldehyde => Methylimidazoleacetic acid. Methylimidazole acetaldehyde + NAD+ + H2O <=> Methylimidazoleacetic acid + NADH + H+ (R04996, EC 1.2.1.5). Catalysed by aldehyde dehydrogenase (NAD(P)+): aldh3b1 (111843252), aldh3b4 (111854869).
  Carnosine => beta-Alanyl-N(pi)-methyl-L-histidine. S-Adenosyl-L-methionine + Carnosine <=> S-Adenosyl-L-homocysteine + beta-Alanyl-N(pi)-methyl-L-histidine (R02144, EC 2.1.1.22). Catalysed by carnosine N-methyltransferase: carnmt1 (111839355).

## Modules complete in this genome
  Histidine degradation, histidine => N-formiminoglutamate => glutamate (M00045)
